# External stimuli response > pathogen > defense mechanisms > systemic acquired resistance (SAR) > pipecolic acid metabolism > pipecolate N-hydroxylase (FMO1)

Organism: Triticum turgidum
Source: MapMan bin assignment (PLAZA 5.0)

Genes assigned to this bin (3):
- TRITD4Av1G002340
- TRITD4Av1G000060
- TRITD4Bv1G173370

Identifier: 26.9.3.1.5.3
Parent bin: External stimuli response > pathogen > defense mechanisms > systemic acquired resistance (SAR) > pipecolic acid metabolism
